Natural killer cell mediated cytotoxicity - Sus scrofa (pig)
KEGG pathway ssc04650
Organism: Sus scrofa (pig) (Eukaryotes > Animals > Mammals > Artiodactyla)
The steps and any description are KEGG's general ones. This genome's genes are matched to them by orthology.
Class: Organismal Systems > Immune system

Natural killer (NK) cells are lymphocytes of the innate immune system that are involved in early defenses against both allogeneic (nonself) cells and autologous cells undergoing various forms of stress, such as infection with viruses, bacteria, or parasites or malignant transformation. Although NK cells do not express classical antigen receptors of the immunoglobulin gene family, such as the antibodies produced by B cells or the T cell receptor expressed by T cells, they are equipped with various receptors whose engagement allows them to discriminate between target and nontarget cells. Activating receptors bind ligands on the target cell surface and trigger NK cell activation and target cell lysis. However Inhibitory receptors recognize MHC class I molecules (HLA) and inhibit killing by NK cells by overruling the actions of the activating receptors. This inhibitory signal is lost when the target cells do not express MHC class I and perhaps also in cells infected with virus, which might inhibit MHC class I exprssion or alter its conformation. The mechanism of NK cell killing is the same as that used by the cytotoxic T cells generated in an adaptive immune response; cytotoxic granules are released onto the surface of the bound target cell, and the effector proteins they contain penetrate the cell membrane and induce programmed cell death.

Interactions and regulation (reference wiring, genes placed by orthology):
  The complex of KLRD1 + 100523789 [KLRC1] activates PTPN6 and PTPN11/PTPN11B.
  PTPN11/PTPN11B inhibits VAV3/VAV2/VAV1, LCP2 and LAT/LAT2 by dephosphorylation.
  LCP2 activates GRB2.
  GRB2 activates SOS2/SOS1.
  SOS2/SOS1 activates HRAS/KRAS/NRAS.
  HRAS/KRAS/NRAS activates BRAF/RAF1/ARAF.
  BRAF/RAF1/ARAF activates MAP2K1/MAP2K2 by phosphorylation.
  MAP2K1/MAP2K2 activates MAPK1/MAPK3 by phosphorylation.
  MAPK1/MAPK3 acts indirectly on TNF, CSF2 and IFNG.
  IFNG activates IFNGR1/IFNGR2 and IFNAR1 group (IFNAR1, IFNAR2, IFNGR1, IFNGR2).
  IFNGR1/IFNGR2 acts indirectly on FAS.
  IFNAR1 group acts indirectly on TNFSF10.
  TNFSF10 activates 100624226 [TNFRSF10A_B]/100737977 [TNFRSF10A_B].
  VAV3/VAV2/VAV1 activates RAC1/RAC2/RAC3.
  RAC1/RAC2/RAC3 activates PAK1.
  PAK1 activates MAP2K1/MAP2K2 by phosphorylation.
  LAT/LAT2 activates GRB2.
  PTPN6 inhibits VAV3/VAV2/VAV1, LCP2 and LAT/LAT2 by dephosphorylation.
  ICAM1/ICAM2 activates the complex of ITGAL + ITGB2.
  ICAM1/ICAM2 activates the complex of ITGB2 + ITGAL.
  The complex of ITGB2 + ITGAL activates PTK2B and VAV3/VAV2/VAV1.
  PTK2B activates RAC1/RAC2/RAC3.
  LCK activates TYROBP by phosphorylation.
  TYROBP activates ZAP70 and SYK.
  TYROBP binds KLRD1 and NCR2.
  SYK activates PIK3CD group (PIK3CD, PIK3CA, PIK3CB, PIK3CG, PIK3R3, PIK3R1, PIK3R2, PIK3R5) and SHC1 group (SHC1, SHC2, SHC3, SHC4).
  SYK activates LCP2, LAT/LAT2 and LAT by phosphorylation.
  SHC1 group activates GRB2.
  PIK3CD group activates RAC1/RAC2/RAC3.
  LAT activates GRB2 and PLCG1/PLCG2.
  ZAP70 activates PIK3CD group and SHC1 group.
  ZAP70 activates LCP2, LAT/LAT2 and LAT by phosphorylation.
  SH3BP2 binds VAV3/VAV2/VAV1 and PLCG1/PLCG2.
  PLCG1/PLCG2 activates VAV3/VAV2/VAV1.
  100038328 [IGH]/396781 [IGH] activates FCGR3A.
  FYN activates TYROBP, FCER1G and CD247 by phosphorylation.
  CD247 activates ZAP70 and SYK.
  CD247 binds NCR1, FCGR3A and NCR3.
  FCER1G activates ZAP70 and SYK.
  FCER1G binds NCR1, FCGR3A and NCR3.
  100521647 [RAET1] activates KLRK1.
  100153163 [MIC] activates KLRK1.
  ULBP1/102166801 [ULBP] activates KLRK1.
  CD48 activates CD244.
  CD244 activates SH2D1B, SH2D1A and LAT.
  SH2D1A activates FYN.
  FYN activates CD244 by phosphorylation.
  HCST activates PLCG1/PLCG2, PIK3CD group and GRB2.
  HCST binds KLRK1.
  PPP3CC group (PPP3CC, PPP3CB, PPP3CA, PPP3R2, PPP3R1) activates NFATC2 group (NFATC2, NFATC4, NFAT5, NFATC3, NFATC1) by dephosphorylation.
  NFATC2 group acts indirectly on TNF and CSF2.
  IFNG group (IFNG, IFNA1, IFNB1, IFN-ALPHA-13, IFN-ALPHA-15, 100153325 [IFNA], 100153661 [IFNA], IFN-ALPHA-8, IFN-ALPHA-17, IFN-ALPHA-10, 100156936 [IFNA], IFN-ALPHA-1, IFN-ALPHA-16, IFN-ALPHA-9, IFN-ALPHA-5, IFN-ALPHA-14, IFN-ALPHA-4, IFN-ALPHAOMEGA, 100737904 [IFNA]) activates IFNAR1 group.
  FASLG activates FAS.
  GZMB/100739080 [GZMB] activates CASP3 and BID.

Genes:
  PIK3CD (100518131): phosphatidylinositol 4,5-bisphosphate 3-kinase catalytic subunit delta isoform isoform X1 [K00922; EC 2.7.1.153]
  PIK3CA (100621789): phosphatidylinositol 4,5-bisphosphate 3-kinase catalytic subunit alpha isoform [K00922; EC 2.7.1.153]
  PIK3CB (100622559): phosphatidylinositol 4,5-bisphosphate 3-kinase catalytic subunit beta isoform isoform X1 [K00922; EC 2.7.1.153]
  PIK3CG (396979): phosphatidylinositol 4,5-bisphosphate 3-kinase catalytic subunit gamma isoform [K00922; EC 2.7.1.153]
  PLCG1 (100152497): 1-phosphatidylinositol 4,5-bisphosphate phosphodiesterase gamma-1 isoform X1 [K01116; EC 3.1.4.11]
  GZMB (100233184): granzyme B precursor [K01353; EC 3.4.21.79]
  100739080: LOW QUALITY PROTEIN: mast cell protease 3 [K01353; EC 3.4.21.79]
  CASP3 (397244): caspase-3 [K02187; EC 3.4.22.56]
  PIK3R3 (100511937): phosphatidylinositol 3-kinase regulatory subunit gamma isoform X1 [K02649]
  PIK3R1 (100623707): phosphatidylinositol 3-kinase regulatory subunit alpha isoform X2 [K02649]
  PIK3R2 (100739510): phosphatidylinositol 3-kinase regulatory subunit beta [K02649]
  PIK3R5 (396851): phosphoinositide 3-kinase regulatory subunit 5 [K02649]
  PRKCA (397184): LOW QUALITY PROTEIN: protein kinase C alpha type [K02677; EC 2.7.11.13]
  HRAS (110259208): GTPase HRas isoform X1 [K02833]
  SOS2 (100156602): son of sevenless homolog 2 [K03099]
  SOS1 (100520187): son of sevenless homolog 1 isoform X1 [K03099]
  TNF (397086): tumor necrosis factor [K03156]
  PPP3CC (100158082): serine/threonine-protein phosphatase 2B catalytic subunit gamma isoform isoform X4 [K04348; EC 3.1.3.16]
  PPP3CB (396603): serine/threonine-protein phosphatase 2B catalytic subunit beta isoform isoform X3 [K04348; EC 3.1.3.16]
  PPP3CA (397241): serine/threonine-protein phosphatase 2B catalytic subunit alpha isoform [K04348; EC 3.1.3.16]
  GRB2 (100192436): growth factor receptor-bound protein 2 [K04364]
  BRAF (100514612): serine/threonine-protein kinase B-raf isoform X6 [K04365; EC 2.7.11.1]
  RAF1 (100737448): RAF proto-oncogene serine/threonine-protein kinase isoform X1 [K04366; EC 2.7.11.1]
  MAP2K1 (100233191): dual specificity mitogen-activated protein kinase kinase 1 [K04368; EC 2.7.12.2]
  MAP2K2 (100525505): dual specificity mitogen-activated protein kinase kinase 2 [K04369; EC 2.7.12.2]
  MAPK1 (100153927): mitogen-activated protein kinase 1 [K04371; EC 2.7.11.24]
  MAPK3 (445013): mitogen-activated protein kinase 3 [K04371; EC 2.7.11.24]
  FASLG (396726): tumor necrosis factor ligand superfamily member 6 [K04389]
  FAS (396826): tumor necrosis factor receptor superfamily member 6 precursor [K04390]
  RAC1 (100627149): ras-related C3 botulinum toxin substrate 1 [K04392]
  PAK1 (100525766): serine/threonine-protein kinase PAK 1 [K04409; EC 2.7.11.1]
  NFATC2 (100134969): nuclear factor of activated T-cells, cytoplasmic 2 [K04446, K17332]
  NFATC4 (100154469): nuclear factor of activated T-cells, cytoplasmic 4 isoform X1 [K04446]
  NFAT5 (100516737): nuclear factor of activated T-cells 5, tonicity-responsive [K04446]
  NFATC3 (100739450): nuclear factor of activated T-cells, cytoplasmic 3 isoform X1 [K04446]
  NFATC1 (397318): nuclear factor of activated T-cells, cytoplasmic 1 [K04446]
  IFNG (396991): interferon gamma precursor [K04687]
  TNFSF10 (406191): tumor necrosis factor ligand superfamily member 10 [K04721]
  100624226: tumor necrosis factor receptor superfamily member 10B-like isoform X1 [K04722]
  100737977: tumor necrosis factor receptor superfamily member 10B-like [K04722]
  BID (594852): BH3-interacting domain death agonist [K04726]
  IFNAR1 (396658): interferon alpha/beta receptor 1 precursor [K05130]
  IFNAR2 (100533555): interferon alpha/beta receptor 2 [K05131]
  IFNGR1 (100152238): interferon gamma receptor 1 precursor [K05132]
  IFNGR2 (100126864): interferon gamma receptor 2 precursor [K05133]
  IFN-ALPHA-13 (100152100): uncharacterized protein LOC100152100 precursor [K05414]
  IFN-ALPHA-15 (100152504): uncharacterized protein LOC100152504 precursor [K05414]
  100153325: interferon alpha-2 precursor [K05414]
  100153661: interferon alpha-14 precursor [K05414]
  IFN-ALPHA-8 (100153724): uncharacterized protein LOC100153724 precursor [K05414]
  IFN-ALPHA-17 (100154938): uncharacterized protein LOC100154938 precursor [K05414]
  IFN-ALPHA-10 (100156561): interferon-alpha-10 precursor [K05414]
  100156936: interferon alpha-11 precursor [K05414]
  IFN-ALPHA-1 (100157352): interferon-alpha-1 precursor [K05414]
  IFN-ALPHA-16 (100157735): uncharacterized protein LOC100157735 precursor [K05414]
  IFN-ALPHA-9 (100157766): uncharacterized protein LOC100157766 precursor [K05414]
  IFN-ALPHA-5 (100303758): interferon, alpha 5 precursor [K05414]
  IFN-ALPHA-14 (100310804): interferon alpha [K05414]
  IFN-ALPHA-4 (100310805): interferon alpha [K05414]
  IFN-ALPHAOMEGA (100310806): interferon-alphaomega precursor [K05414]
  100737904: interferon alpha-1-like [K05414]
  IFNA1 (397686): interferon alpha-1 precursor [K05414]
  IFNB1 (445459): interferon beta precursor [K05415]
  CSF2 (397208): granulocyte-macrophage colony-stimulating factor precursor [K05427]
  PTPN6 (100171389): tyrosine-protein phosphatase non-receptor type 6 isoform X2 [K05697; EC 3.1.3.48]
  FYN (791125): tyrosine-protein kinase Fyn [K05703; EC 2.7.10.2]
  ITGAL (733681): integrin alpha-L precursor [K05718]
  VAV3 (100151826): LOW QUALITY PROTEIN: guanine nucleotide exchange factor VAV3 [K05730]
  VAV2 (100151931): guanine nucleotide exchange factor VAV2 isoform X1 [K05730]
  VAV1 (100519821): proto-oncogene vav [K05730]
  SYK (100125540): tyrosine-protein kinase SYK [K05855; EC 2.7.10.2]
  LCK (100233188): tyrosine-protein kinase Lck [K05856; EC 2.7.10.2]
  PLCG2 (100518663): 1-phosphatidylinositol 4,5-bisphosphate phosphodiesterase gamma-2 isoform X1 [K05859; EC 3.1.4.11]
  PTK2B (100157507): protein-tyrosine kinase 2-beta isoform X7 [K05871; EC 2.7.10.2]
  PPP3R2 (100625117): calcineurin subunit B type 2 [K06268]
  PPP3R1 (100627903): calcineurin subunit B type 1 [K06268]
  SHC1 (100156321): SHC-transforming protein 1 isoform X2 [K06279]
  CD247 (397302): T-cell surface glycoprotein CD3 zeta chain precursor [K06453]
  FCGR3A (397684): low affinity immunoglobulin gamma Fc region receptor III precursor [K06463]
  ITGB2 (396943): integrin beta-2 precursor [K06464]
  CD48 (100511130): CD48 antigen precursor [K06479]
  ICAM1 (396750): intercellular adhesion molecule 1 precursor [K06490]
  KLRD1 (100622915): LOW QUALITY PROTEIN: natural killer cells antigen CD94 [K06516]
  ICAM2 (414387): intercellular adhesion molecule 2 precursor [K06523]
  100523789: NKG2-A/NKG2-B type II integral membrane protein isoform X1 [K06541]
  CD244 (100153635): natural killer cell receptor 2B4 isoform X1 [K06582]
  KLRK1 (396737): NKG2-D type II integral membrane protein [K06728]
  NCR1 (100141419): natural cytotoxicity triggering receptor 1 precursor [K06741]
  NCR2 (100153074): natural cytotoxicity triggering receptor 2 [K06742]
  NCR3 (100270822): natural cytotoxicity triggering receptor 3 isoform X1 [K06743]
  100038328: immunoglobulin heavy variable 3-23 [K06856]
  396781: IgG heavy chain precursor [K06856]
  PTPN11 (100170851): tyrosine-protein phosphatase non-receptor type 11 isoform X1 [K07293; EC 3.1.3.48]
  PTPN11B (100620540): tyrosine-protein phosphatase non-receptor type 11-like [K07293; EC 3.1.3.48]
  ZAP70 (100739325): tyrosine-protein kinase ZAP-70 [K07360; EC 2.7.10.2]
  LCP2 (100511843): lymphocyte cytosolic protein 2 isoform X1 [K07361]
  LAT (100517816): linker for activation of T-cells family member 1 [K07362]
  PRF1 (396595): perforin-1 [K07818]
  KRAS (100518251): GTPase KRas isoform X2 [K07827]
  NRAS (100739349): GTPase NRas precursor [K07828]
  RAC2 (100621675): ras-related C3 botulinum toxin substrate 2 isoform X1 [K07860]
  RAC3 (110255928): ras-related C3 botulinum toxin substrate 3 isoform X1 [K07861]
  FCER1G (397406): high affinity immunoglobulin epsilon receptor subunit gamma precursor [K07983]
  SH3BP2 (100626548): SH3 domain-binding protein 2 isoform X3 [K07984]
  100153163: MHC class I-related protein [K07985]
  102166801: UL16 binding protein [K07986]
  ULBP1 (445523): UL16 binding protein [K07986]
  100521647: retinoic acid early transcript 1 [K07987]
  HCST (397267): hematopoietic cell signal transducer [K07988]
  SH2D1B (100620669): SH2 domain-containing protein 1B [K07989]
  SH2D1A (780420): SH2 domain-containing protein 1A [K07990]
  TYROBP (397405): TYRO protein tyrosine kinase-binding protein precursor [K07992]
  ARAF (397601): serine/threonine-protein kinase A-Raf [K08845; EC 2.7.11.1]
  SHC2 (110259382): SHC-transforming protein 2 [K17447]
  SHC3 (102164918): SHC-transforming protein 3 isoform X1 [K17448]
  SHC4 (100526147): SHC-transforming protein 4 isoform X1 [K17449]
  PRKCB (100522792): protein kinase C beta type isoform X1 [K19662; EC 2.7.11.13]
  PRKCG (100518074): protein kinase C gamma type isoform X3 [K19663; EC 2.7.11.13]
  LAT2 (100627864): linker for activation of T-cells family member 2 [K26356]
